Aminoacyl-tRNA biosynthesis - Xiphophorus couchianus (Monterrey platyfish)
KEGG pathway xco00970
Organism: Xiphophorus couchianus (Monterrey platyfish) (Eukaryotes > Animals > Fishes > other Teleostei)
Projected from a reference pathway through KEGG orthologs, so not all of it need apply to this organism.
Class: Genetic Information Processing > Translation

[Reactions]
- L-Asparaginyl-tRNA(Asn) => L-Aspartyl-tRNA(Asn). L-Asparaginyl-tRNA(Asn) + L-Glutamate + Orthophosphate + ADP <=> L-Aspartyl-tRNA(Asn) + L-Glutamine + ATP + H2O (R04212, EC 6.3.5.6). Catalysed by aspartyl-tRNA(Asn)/glutamyl-tRNA(Gln) amidotransferase subunit A: qrsl1 (114134271); aspartyl-tRNA(Asn)/glutamyl-tRNA(Gln) amidotransferase subunit B: gatb (114143868); aspartyl-tRNA(Asn)/glutamyl-tRNA(Gln) amidotransferase subunit C: gatc (114154997).
- Glutaminyl-tRNA => L-Glutamyl-tRNA(Gln). Glutaminyl-tRNA + L-Glutamate + Orthophosphate + ADP <=> L-Glutamyl-tRNA(Gln) + L-Glutamine + ATP + H2O (R03905, EC 6.3.5.7). Catalysed by aspartyl-tRNA(Asn)/glutamyl-tRNA(Gln) amidotransferase subunit A: qrsl1; aspartyl-tRNA(Asn)/glutamyl-tRNA(Gln) amidotransferase subunit B: gatb; aspartyl-tRNA(Asn)/glutamyl-tRNA(Gln) amidotransferase subunit C: gatc.
- L-Proline => L-Prolyl-tRNA(Pro). ATP + L-Proline + tRNA(Pro) <=> AMP + Diphosphate + L-Prolyl-tRNA(Pro) (R03661, EC 6.1.1.15). Catalysed by bifunctional glutamyl/prolyl-tRNA synthetase: eprs1 (114142866).
- L-Glutamate => L-Glutamyl-tRNA(Glu). tRNA(Glu) + L-Glutamate + ATP <=> L-Glutamyl-tRNA(Glu) + Diphosphate + AMP (R05578, EC 6.1.1.17). Catalysed by glutamyl-tRNA synthetase: ears2 (114145191); bifunctional glutamyl/prolyl-tRNA synthetase: eprs1.

[Other genes on the map]
- APY57_gt08 (26048186): tRNA-Ala [K14218]
- APY57_gt16 (26048172): tRNA-Arg [K14219]
- APY57_gt09 (26048187): tRNA-Asn [K14220]
- APY57_gt13 (26048191): tRNA-Asp [K14221]
- APY57_gt10 (26048188): tRNA-Cys [K14222]
- APY57_gt05 (26048183): tRNA-Gln [K14223]
- APY57_gt20 (26048176): tRNA-Glu [K14224]
- APY57_gt15 (26048171): tRNA-Gly [K14225]
- APY57_gt18 (26048196): tRNA-Ser [K14226]
- APY57_gt04 (26048165): tRNA-Ile [K14227]
- APY57_gt14 (26048168): tRNA-Lys [K14229]
- APY57_gt06 (26048184): tRNA-Met [K14230]
- APY57_gt01 (26048201): tRNA-Phe [K14231]
- APY57_gt22 (26048200): tRNA-Pro [K14232]
- APY57_gt12 (26048167): tRNA-Ser [K14233]
- APY57_gt07 (26048166): tRNA-Trp [K14235]
- APY57_gt11 (26048189): tRNA-Tyr [K14236]
